Organism: Nothoprocta perdicaria. Proteins placed by automatic annotation (unreviewed entries).

Other members. Genes: ENSNPEG00000003961.1 (A0A8C6YXA3)

Pathway: tetrahydrobiopterin biosynthesis (cofactor biosynthesis) in Nothoprocta perdicaria.
